MapMan bin: Cytoskeleton organisation > microfilament network > actin polymerisation > SCAR/WAVE ARP2/3-activating complex > component SCAR
Species: Punica granatum
Database: MapMan bin assignment (PLAZA 5.0)
Identifier: 20.2.2.2.4
Parent bin: Cytoskeleton organisation > microfilament network > actin polymerisation > SCAR/WAVE ARP2/3-activating complex

Genes assigned to this bin (2):
- PGR031G3356
- PGR004G2697
